FAD biosynthesis in Planktothrix rubescens CCAP 1459/22

Class: Cofactor biosynthesis. Proteins placed by automatic annotation (unreviewed entries).

Sub-pathway: FAD from FMN
Step 1 of 1: FAD synthase (EC 2.7.7.2); riboflavin kinase (EC 2.7.1.26). Genes: PLAN_70506 (A0A6J7ZQB7)
  FMN + ATP + H(+) = FAD + diphosphate [RHEA:17237]
  riboflavin + ATP = FMN + ADP + H(+) [RHEA:14357]
